Secondary metabolism > terpenoids > mevalonate pathway
Oryza sativa Kitaake, MapMan bin assignment (PLAZA 5.0)

Identifier: 9.1.1
Parent bin: Secondary metabolism > terpenoids
Child terms with annotated genes: Secondary metabolism > terpenoids > mevalonate pathway > acetyl-CoA C-acyltransferase (2); Secondary metabolism > terpenoids > mevalonate pathway > 3-hydroxy-3-methylglutaryl-CoA synthase (3); Secondary metabolism > terpenoids > mevalonate pathway > 3-hydroxy-3-methylglutaryl-CoA reductase (3); Secondary metabolism > terpenoids > mevalonate pathway > mevalonate kinase (1); Secondary metabolism > terpenoids > mevalonate pathway > phosphomevalonate kinase (1); Secondary metabolism > terpenoids > mevalonate pathway > mevalonate diphosphate decarboxylase (2); Secondary metabolism > terpenoids > mevalonate pathway > isopentenyl diphosphate isomerase (2)

Secondary metabolism > terpenoids > mevalonate pathway > acetyl-CoA C-acyltransferase (2):
- OsKitaake01g114500
- OsKitaake09g020800

Secondary metabolism > terpenoids > mevalonate pathway > 3-hydroxy-3-methylglutaryl-CoA synthase (3):
OsKitaake03g016200 OsKitaake08g236900 OsKitaake09g168900

Secondary metabolism > terpenoids > mevalonate pathway > 3-hydroxy-3-methylglutaryl-CoA reductase (3):
OsKitaake08g210100, OsKitaake02g308400, OsKitaake09g149200

Secondary metabolism > terpenoids > mevalonate pathway > mevalonate kinase (1):
OsKitaake10g057100

Secondary metabolism > terpenoids > mevalonate pathway > phosphomevalonate kinase (1):
- OsKitaake03g114000

Secondary metabolism > terpenoids > mevalonate pathway > mevalonate diphosphate decarboxylase (2):
- OsKitaake02g006400
- OsKitaake02g007800

Secondary metabolism > terpenoids > mevalonate pathway > isopentenyl diphosphate isomerase (2):
OsKitaake05g161500, OsKitaake07g179700
